# ErbB signaling pathway - Caenorhabditis elegans (nematode)
KEGG pathway cel04012
Organism: Caenorhabditis elegans (nematode) (Eukaryotes > Animals > other Ecdysozoa > Nematodes)
The steps and any description are KEGG's general ones. This genome's genes are matched to them by orthology.
Class: Environmental Information Processing > Signal transduction

The ErbB family of receptor tyrosine kinases (RTKs) couples binding of extracellular growth factor ligands to intracellular signaling pathways regulating diverse biologic responses, including proliferation, differentiation, cell motility, and survival. Ligand binding to the four closely related members of this RTK family -epidermal growth factor receptor (EGFR, also known as ErbB-1 or HER1), ErbB-2 (HER2), ErbB-3 (HER3), and ErbB-4 (HER4)-induces the formation of receptor homo- and heterodimers and the activation of the intrinsic kinase domain, resulting in phosphorylation on specific tyrosine residues (pY) within the cytoplasmic tail. Signaling effectors containing binding pockets for pY-containing peptides are recruited to activated receptors and induce the various signaling pathways. The Shc- and/or Grb2-activated mitogen-activated protein kinase (MAPK) pathway is a common target downstream of all ErbB receptors. Similarly, the phosphatidylinositol-3-kinase (PI-3K) pathway is directly or indirectly activated by most ErbBs. Several cytoplasmic docking proteins appear to be recruited by specific ErbB receptors and less exploited by others. These include the adaptors Crk, Nck, the phospholipase C gamma (PLCgamma), the intracellular tyrosine kinase Src, or the Cbl E3 ubiquitin protein ligase.

Interactions and regulation
* let-23 activates plc-3, sli-1, sta-1 and ced-2 by phosphorylation.
* let-23 activates src-1 and sem-5.
* let-23 acts indirectly on nck-1.
* plc-3 is linked to unc-43 via D-myo-Inositol 1,4,5-trisphosphate.
* plc-3 is linked to pkc-2 via Diacylglycerol.
* src-1 activates kin-32 by phosphorylation.
* nck-1 activates pak-1/pak-2/max-2.
* pak-1/pak-2/max-2 acts indirectly on mkk-4/mek-1/sek-6.
* mkk-4/mek-1/sek-6 activates jnk-1/kgb-1/kgb-2 by phosphorylation.
* jnk-1/kgb-1/kgb-2 activates lin-1 by phosphorylation.
* ced-2 activates abl-1.
* sem-5 activates sos-1.
* sos-1 activates let-60.
* let-60 activates lin-45.
* lin-45 activates mek-2 by phosphorylation.
* mek-2 activates mpk-1 by phosphorylation.
* mpk-1 activates lin-1 by phosphorylation.
* let-23 activates shc-1 by phosphorylation.
* shc-1 activates sem-5.
* let-23 activates plc-3, sta-1 and ced-2 by phosphorylation.
* let-23 activates src-1 and sem-5.
* age-1/aap-1 is linked to akt-1/akt-2 via Phosphatidylinositol-3,4,5-trisphosphate.
* akt-1/akt-2 activates let-363 by phosphorylation.
* akt-1/akt-2 inhibits C44H4.6/gskl-1/gsk-3 by phosphorylation.
* let-363 activates R04A9.7/rsks-1 by phosphorylation.

Genes
* let-23 (CELE_ZK1067.1): receptor protein-tyrosine kinase [K04361; EC 2.7.10.1]
* plc-3 (CELE_T01E8.3): 1-phosphatidylinositol 4,5-bisphosphate phosphodiesterase gamma plc-3 [K01116; EC 3.1.4.11]
* unc-43 (CELE_K11E8.1): calcium/calmodulin-dependent protein kinase [K04515; EC 2.7.11.17]
* pkc-2 (CELE_E01H11.1): Protein kinase C [K02677; EC 2.7.11.13]
* sli-1 (CELE_M02A10.3): E3 ubiquitin-protein ligase CBL [K04707; EC 2.3.2.27]
* sta-1 (CELE_Y51H4A.17): Signal transducer and activator of transcription 1 [K11224]
* src-1 (CELE_Y92H12A.1): Tyrosine protein-kinase src-1 [K05704; EC 2.7.10.2]
* kin-32 (CELE_C30F8.4): Inactive tyrosine-protein kinase kin-32 [K05725; EC 2.7.10.2]
* ced-2 (CELE_Y41D4B.13): Cell death abnormality protein 2 [K04438]
* abl-1 (CELE_M79.1): Tyrosine-protein kinase [K06619; EC 2.7.10.2]
* nck-1 (CELE_ZK470.5): NCK (Non-Catalytic region of tyrosine Kinase) adaptor protein family [K19862]
* pak-1 (CELE_C09B8.7): Serine/threonine-protein kinase pak-1 [K04409; EC 2.7.11.1]
* max-2 (CELE_Y38F1A.10): Serine/threonine-protein kinase max-2 [K04409; EC 2.7.11.1]
* pak-2 (CELE_C45B11.1): Serine/threonine-protein kinase pak-2 [K05734; EC 2.7.11.1]
* mkk-4 (CELE_F42G10.2): MAP kinase kinase mkk-4 [K04430; EC 2.7.12.2]
* sek-6 (CELE_VZC374L.1): Protein kinase domain-containing protein [K04430; EC 2.7.12.2]
* sek-3 (CELE_ZC449.3): Protein kinase domain-containing protein [K04430; EC 2.7.12.2]
* mek-1 (CELE_K08A8.1): Dual specificity mitogen-activated protein kinase kinase mek-1 [K04431; EC 2.7.12.2]
* jnk-1 (CELE_B0478.1): Stress-activated protein kinase jnk-1 [K04440; EC 2.7.11.24]
* kgb-1 (CELE_T07A9.3): GLH-binding kinase 1 [K04440; EC 2.7.11.24]
* kgb-2 (CELE_ZC416.4): Stress-activated protein kinase JNK [K04440; EC 2.7.11.24]
* lin-1 (CELE_C37F5.1): ETS domain-containing protein [K04375]
* shc-1 (CELE_F54A5.3): SHC-transforming protein homolog 1 [K06279]
* sem-5 (CELE_C14F5.5): Sex muscle abnormal protein 5 [K04364]
* sos-1 (CELE_T28F12.3): Son of sevenless homolog [K03099]
* let-60 (CELE_ZK792.6): Ras protein let-60 [K07827]
* lin-45 (CELE_Y73B6A.5): Non-specific serine/threonine protein kinase [K04365; EC 2.7.11.1]
* mek-2 (CELE_Y54E10BL.6): Dual specificity mitogen-activated protein kinase kinase mek-2 [K04368; EC 2.7.12.2]
* mpk-1 (CELE_F43C1.2): Mitogen-activated protein kinase mpk-1 [K04371; EC 2.7.11.24]
* age-1 (CELE_B0334.8): Phosphatidylinositol 3-kinase age-1 [K00922; EC 2.7.1.153]
* aap-1 (CELE_Y110A7A.10): SH2 domain-containing protein [K02649]
* akt-2 (CELE_F28H6.1): Serine/threonine-protein kinase akt-2 [K04456; EC 2.7.11.1]
* akt-1 (CELE_C12D8.10): Serine/threonine-protein kinase akt-1 [K04456; EC 2.7.11.1]
* let-363 (CELE_B0261.2): Target of rapamycin homolog [K07203; EC 2.7.11.1]
* R04A9.7 (CELE_R04A9.7): Non-specific serine/threonine protein kinase [K04688; EC 2.7.11.1]
* rsks-1 (CELE_Y47D3A.16): Ribosomal protein S6 kinase beta [K04688; EC 2.7.11.1]
* gsk-3 (CELE_Y18D10A.5): Glycogen synthase kinase-3 [K03083; EC 2.7.11.26]
* C44H4.6 (CELE_C44H4.6): Protein kinase domain-containing protein [K03083; EC 2.7.11.26]
* gskl-1 (CELE_R03D7.5): Putative serine/threonine-protein kinase R03D7.5 [K03083; EC 2.7.11.26]

Compounds on the reference map, across all species
Calcium cation; Diacylglycerol; D-myo-Inositol 1,4,5-trisphosphate; Phosphatidylinositol-3,4,5-trisphosphate

Related pathways
* MAPK signaling pathway; Calcium signaling pathway; mTOR signaling pathway

References
* Marmor MD et al. Signal transduction and oncogenesis by ErbB/HER receptors. Int J Radiat Oncol Biol Phys 58:903-13 (2004) doi:10.1016/j.ijrobp.2003.06.002
* Yarden Y and Sliwkowski MX. Untangling the ErbB signalling network. Nat Rev Mol Cell Biol 2:127-37 (2001) doi:10.1038/35052073
* Citri A and Yarden Y. EGF-ERBB signalling: towards the systems level. Nat Rev Mol Cell Biol 7:505-16 (2006) doi:10.1038/nrm1962
* Scaltriti M and Baselga J. The epidermal growth factor receptor pathway: a model for targeted therapy. Clin Cancer Res 12:5268-72 (2006) doi:10.1158/1078-0432.CCR-05-1554
* Normanno N et al. Epidermal growth factor receptor (EGFR) signaling in cancer. Gene 366:2-16 (2006) doi:10.1016/j.gene.2005.10.018
* Holbro T and Hynes NE. ErbB receptors: directing key signaling networks throughout life. Annu Rev Pharmacol Toxicol 44:195-217 (2004) doi:10.1146/annurev.pharmtox.44.101802.121440
* Liang J and Slingerland JM. Multiple roles of the PI3K/PKB (Akt) pathway in cell cycle progression. Cell Cycle 2:339-45 (2003) doi:10.4161/cc.2.4.433
* Hynes NE and Lane HA. ERBB receptors and cancer: the complexity of targeted inhibitors. Nat Rev Cancer 5:341-54 (2005) doi:10.1038/nrc1609
* Oda K et al. A comprehensive pathway map of epidermal growth factor receptor signaling. Mol Syst Biol 1:2005.0010 (2005) doi:10.1038/msb4100014
* Schulze WX et al. Phosphotyrosine interactome of the ErbB-receptor kinase family. Mol Syst Biol 1:2005.0008 (2005) doi:10.1038/msb4100012
* Olayioye MA et al. The ErbB signaling network: receptor heterodimerization in development and cancer. EMBO J 19:3159-67 (2000) doi:10.1093/emboj/19.13.3159
* McCarty JH. The Nck SH2/SH3 adaptor protein: a regulator of multiple intracellular signal transduction events. PMID:9872057
* Clark DE et al. ERBB4/HER4 potentiates STAT5A transcriptional activity by regulating novel STAT5A serine phosphorylation events. J Biol Chem 280:24175-80 (2005) doi:10.1074/jbc.M414044200
* Muthuswamy SK et al. Controlled dimerization of ErbB receptors provides evidence for differential signaling by homo- and heterodimers. Mol Cell Biol 19:6845-57 (1999) doi:10.1128/MCB.19.10.6845
* Hashimoto Y et al. Phosphorylation of CrkII adaptor protein at tyrosine 221 by epidermal growth factor receptor. J Biol Chem 273:17186-91 (1998) PMID:9642287
